Glutathione metabolism in Corallococcus exiguus

Class: Sulfur metabolism. Proteins placed by automatic annotation (unreviewed entries).

Member: glutathione gamma-glutamate hydrolase (EC 3.4.19.13); gamma-glutamyltransferase (EC 2.3.2.2). Genes: ggt (GTZ93_05785, A0A7X4Y707)
  glutathione + H2O = L-cysteinylglycine + L-glutamate [RHEA:28807]
  an N-terminal (5-L-glutamyl)-[peptide] + an alpha-amino acid = 5-L-glutamyl amino acid + an N-terminal L-alpha-aminoacyl-[peptide] [RHEA:23904]
  an S-substituted glutathione + H2O = an S-substituted L-cysteinylglycine + L-glutamate [RHEA:59468]
